One subsystem of 2608999.3 (emmamglass/ProbioticsAndWomensHealth), a genome-scale metabolic model of Cupriavidus cauae: 24 reactions and 46 genes.
The model file names no subsystems; reactions are grouped by the subsystem or pathway that their identifiers have in BiGG, VMH, KEGG or MetaCyc, so a group may be only a fragment of its pathway.
Identifiers like cgd:CR3_2313 are KEGG genes, often of other species, which seem to stand in for this genome's matching genes.

reaction | equation | compartment | EC | gene rule | PMID
Nad(P)(+) Transhydrogenase (B-Specific) | NAD + NADPH ⇌ NADH + NADP | cytosol | 1.6.1.1, 1.6.1.2, 1.6.1.3 | cgd:CR3_2313 or cgd:CR3_2316 or cgd:CR3_2317 | -
Maleamate Amidohydrolase | Maleate + NH3 ⇌ Maleamate + H2O | cytosol | 3.5.1.107 | cgd:CR3_3006 or bok:DM82_729 or npp:PP1Y_AT10712 | -
N-Formylmaleamic Acid Amidohydrolase | N-Formyl maleamic acid + H2O ⇌ Formate + H+ + Maleamate | cytosol | 3.5.1.106 | cgd:CR3_3008 | -
Nicotinamidase | Nicotinamide + H2O ⇌ Niacin + NH3 | cytosol | 3.5.1.19, 3.5.1.4 | mmin:MMIN_37020 or atw:C0099_00315 or cgd:CR3_1481 | -
nicotinate:cytochrome 6-oxidoreductase (hydroxylating) | 2 Ferricytochrome + H2O + Niacin ⇌ 2 Ferrocytochrome + 6-Hydroxynicotinate + 2 H+ | cytosol | 1.17.2.1 | cgd:CR3_3004 or sya:A6768_08040 or metd:C0214_00680 or cgd:CR3_3011 or boh:AKI39_05180 or smeg:C770_GR4pD1198 or rhz:RHPLAN_11260 or cbw:RR42_s0166 | -
6-hydroxynicotinate 3-monooxygenase | NADH + O2 + 2 H+ + 6-Hydroxynicotinate → H2O + NAD + CO2 + 2,5-Dihydroxypyridine | cytosol | 1.14.13.114 | cgd:CR3_3010 | -
2,5-Dihydroxypyridine:Oxygen 5,6-Oxidoreductase | 2,5-Dihydroxypyridine + O2 → N-Formyl maleamic acid + H+ | cytosol | 1.13.11.9 | cgd:CR3_3007 or ppk:U875_06205 | -
nicotinate:NADP+ 6-oxidoreductase (hydroxylating) | H2O + NADP + Niacin ⇌ NADPH + H+ + 6-Hydroxynicotinate | cytosol | 1.17.1.5 | upi:EJG51_001725 | -
Nicotinate Phosphoribosyltransferase | PPi + Nicotinate ribonucleotide ⇌ PRPP + Niacin | cytosol | 2.4.2.11 | cgd:CR3_1879 or aaxa:NCTC10138_01451 | -
NAD diphosphatase | H2O + NAD → AMP + 2 H+ + Nicotinamide ribonucleotide | cytosol | 3.6.1.22, 3.6.1.9 | cgd:CR3_1981 or mbas:ALGA_0196 | -
Nicotinamide-D-ribonucleotide amidohydrolase | Nicotinamide ribonucleotide + H2O ⇌ Nicotinate ribonucleotide + NH3 | cytosol | 3.5.1.42 | reu:Reut_A2850 or acp:A2cp1_3752 or cgd:CR3_3429 | -
Deamino-NAD+ nucleotidohydrolase | Deamido-NAD + H2O ⇌ AMP + 2 H+ + Nicotinate ribonucleotide | cytosol | 3.6.1.22, 3.6.1.9 | cgd:CR3_1981 or mbas:ALGA_0196 | -
Nicotinate D-ribonucleotide phosphohydrolase | H2O + Nicotinate ribonucleotide → Nicotinate D-ribonucleoside + Phosphate | cytosol | 3.1.3.5 | cgd:CR3_1712 or fpla:A4U99_16375 or acel:acsn021_34180 or dao:Desac_0866 or nwr:E3U44_14140 | -
Atp:Nicotinamide-Nucleotide Adenylyltransferase, Nucleus | ATP + Nicotinate ribonucleotide → PPi + Deamido-NAD | cytosol | 2.7.7.1, 2.7.7.18 | gdj:Gdia_1083 or cgd:CR3_0743 | -
Nad(+) Synthase (Glutamine-Hydrolysing) | H2O + ATP + L-Glutamine + Deamido-NAD → NAD + PPi + AMP + L-Glutamate + 2 H+ | cytosol | 6.3.5.1 | lhk:LHK_01269 or cgd:CR3_0617 | -
Nicotinamide ribonucleotide phosphohydrolase | H2O + Nicotinamide ribonucleotide ⇌ N-Ribosylnicotinamide + Phosphate | cytosol | 3.1.3.5 | cgd:CR3_1712 or fpla:A4U99_16375 or acel:acsn021_34180 or dao:Desac_0866 or nwr:E3U44_14140 | -
Atp:Nicotinamide-Nucleotide Adenylyltransferase, Nucleus | ATP + Nicotinamide ribonucleotide ⇌ NAD + PPi | cytosol | 2.7.7.1, 2.7.7.18 | gdj:Gdia_1083 or cgd:CR3_0743 | -
Methylitaconate delta2-delta3-isomerase | Methylitaconate ⇌ Dimethylmaleic acid | cytosol | 5.3.3.6 | dku:Desku_3124 | -
L-aspartate:NADP+ oxidoreductase (deaminating) | NADP + L-Aspartate ⇌ NADPH + H+ + Iminoaspartate | cytosol | 1.4.1.21 | ldn:H9L06_04415 or rpj:N234_24510 | -
Quinolinate Synthase | Iminoaspartate + Glycerone-phosphate → Quinolinate + 2 H2O + Phosphate + H+ | cytosol | 2.5.1.72 | saga:M5M_19155 or cpau:EHF44_08665 | -
L-aspartate:NAD+ oxidoreductase (deaminating) | NAD + L-Aspartate ⇌ NADH + H+ + Iminoaspartate | cytosol | 1.4.1.21 | ldn:H9L06_04415 or rpj:N234_24510 | -
Rxnbwi-19.X | ATP + NAD ⇌ NADP + ADP + H+ | cytosol | 2.7.1.23 | cgd:CR3_0923 | -
2,3-Dimethylmalate pyruvate-lyase | 2,3-Dimethylmalate ⇌ Pyruvate + Propionate | cytosol | 4.1.3.32 | pdx:Psed_4635 | -
L-Aspartate Oxidase | O2 + L-Aspartate → H2O2 + Iminoaspartate | cytosol | 1.4.3.16 | cgd:CR3_2228 | -

Genes: reu:Reut_A2850, acp:A2cp1_3752, cgd:CR3_3429, cgd:CR3_2313, cgd:CR3_2316, cgd:CR3_2317, cgd:CR3_3006, bok:DM82_729, npp:PP1Y_AT10712, mmin:MMIN_37020, atw:C0099_00315, cgd:CR3_1481, cgd:CR3_3004, sya:A6768_08040, metd:C0214_00680, cgd:CR3_3011, boh:AKI39_05180, smeg:C770_GR4pD1198, rhz:RHPLAN_11260, cbw:RR42_s0166, cgd:CR3_1981, mbas:ALGA_0196, cgd:CR3_1712, fpla:A4U99_16375, acel:acsn021_34180, dao:Desac_0866, nwr:E3U44_14140, lhk:LHK_01269, cgd:CR3_0617, dku:Desku_3124, cgd:CR3_1879, aaxa:NCTC10138_01451, saga:M5M_19155, cpau:EHF44_08665, gdj:Gdia_1083, cgd:CR3_0743, ldn:H9L06_04415, rpj:N234_24510, cgd:CR3_0923, pdx:Psed_4635, cgd:CR3_3007, ppk:U875_06205, cgd:CR3_3008, cgd:CR3_2228, cgd:CR3_3010, upi:EJG51_001725

Subsystem: Nicotinate and nicotinamide metabolism